Cell cycle organisation > cytokinesis > cell-plate formation > phragmoplastin-interacting factor (PHIP1)
Oryza alta, MapMan bin assignment (PLAZA 5.0)

Identifier: 13.4.2.7
Parent bin: Cell cycle organisation > cytokinesis > cell-plate formation

Genes assigned to this bin (4):
- GWHGAZTO000228
- GWHGAZTO021867
- GWHGAZTO032439
- GWHGAZTO081495
